Lipopolysaccharide biosynthesis - Rhodospirillum centenum
KEGG pathway rce00540
Organism: Rhodospirillum centenum (Prokaryotes > Bacteria > Alphaproteobacteria > Rhodospirillum)
Genes are placed on KEGG's reference pathway by orthology. The organism may not use every step.
Class: Metabolism > Glycan biosynthesis and metabolism

Lipopolysaccharide (LPS) is the major component of the outer membrane of Gram-negative bacteria consisting of three domains: a hydrophobic anchor called lipid A, a non-repeating core oligosaccharide (OS) and a repetitive glycan polymer called O-antigen or O-polysaccharide (O-PS). The enzymes for the biosynthesis of lipid A are well conserved among Gram-negative bacterial species. The core OS connecting lipid A with O-antigen is divided into inner and outer parts. Five core types, K-12 and R1-R4, are identified in Escherichia coli, with the common inner part composed of Kdo (ketodeoxyoctulosonic acid) and Hep (heptose) residues and the outer part made of various sugar residues. O-antigen is the most variable part used for serotyping of pathogenic Escherichia coli, where about 170 types are known. All three domains are involved in toxicity, pathogenicity, antimicrobial resistance and other activities.

## KDO2-lipid A biosynthesis, Raetz pathway, LpxL-LpxM type (module M00060, partly present)
1. UDP-N-acetyl-alpha-D-glucosamine => UDP-3-O-(3-hydroxytetradecanoyl)-N-acetylglucosamine. (3R)-3-Hydroxytetradecanoyl-[acyl-carrier protein] + UDP-N-acetyl-alpha-D-glucosamine <=> Acyl-carrier protein + UDP-3-O-(3-hydroxytetradecanoyl)-N-acetylglucosamine (R04567, EC 2.3.1.129). Catalysed by UDP-N-acetylglucosamine acyltransferase: lpxA (RC1_1196).
2. UDP-3-O-(3-hydroxytetradecanoyl)-N-acetylglucosamine => UDP-3-O-(3-hydroxytetradecanoyl)-D-glucosamine. UDP-3-O-(3-hydroxytetradecanoyl)-N-acetylglucosamine + H2O <=> UDP-3-O-(3-hydroxytetradecanoyl)-D-glucosamine + Acetate (R04587, EC 3.5.1.108). Catalysed by UDP-3-O-[3-hydroxymyristoyl] N-acetylglucosamine deacetylase: lpxC (RC1_0605).
3. UDP-3-O-(3-hydroxytetradecanoyl)-D-glucosamine => UDP-2,3-bis(3-hydroxytetradecanoyl)glucosamine. UDP-3-O-(3-hydroxytetradecanoyl)-D-glucosamine + (3R)-3-Hydroxytetradecanoyl-[acyl-carrier protein] <=> UDP-2,3-bis(3-hydroxytetradecanoyl)glucosamine + Acyl-carrier protein (R04550, EC 2.3.1.191). Catalysed by UDP-3-O-[3-hydroxymyristoyl] glucosamine N-acyltransferase: lpxD (RC1_1198).
4. UDP-2,3-bis(3-hydroxytetradecanoyl)glucosamine => Lipid X. UDP-2,3-bis(3-hydroxytetradecanoyl)glucosamine + H2O <=> UMP + Lipid X (R04549, EC 3.6.1.54). Catalysed by UDP-2,3-diacylglucosamine hydrolase: RC1_1195.
5. UDP-2,3-bis(3-hydroxytetradecanoyl)glucosamine + Lipid X => Lipid A disaccharide. UDP-2,3-bis(3-hydroxytetradecanoyl)glucosamine + Lipid X <=> UDP + Lipid A disaccharide (R04606, EC 2.4.1.182). Catalysed by lipid-A-disaccharide synthase: lpxB (RC1_1194).
6. Lipid A disaccharide => 2,3,2'3'-Tetrakis(3-hydroxytetradecanoyl)-D-glucosaminyl-1,6-beta-D-glucosamine 1,4'-bisphosphate. ATP + Lipid A disaccharide <=> ADP + 2,3,2'3'-Tetrakis(3-hydroxytetradecanoyl)-D-glucosaminyl-1,6-beta-D-glucosamine 1,4'-bisphosphate (R04657, EC 2.7.1.130). Catalysed by tetraacyldisaccharide 4'-kinase: lpxK (RC1_3613).
7. 2,3,2'3'-Tetrakis(3-hydroxytetradecanoyl)-D-glucosaminyl-1,6-beta-D-glucosamine 1,4'-bisphosphate => 3-Deoxy-D-manno-octulosonyl-lipid IV(A). 2,3,2'3'-Tetrakis(3-hydroxytetradecanoyl)-D-glucosaminyl-1,6-beta-D-glucosamine 1,4'-bisphosphate + CMP-3-deoxy-D-manno-octulosonate <=> 3-Deoxy-D-manno-octulosonyl-lipid IV(A) + CMP (R04658, EC 2.4.99.12). Catalysed by 3-deoxy-D-manno-octulosonic-acid transferase: kdtA (RC1_3614).
8. 3-Deoxy-D-manno-octulosonyl-lipid IV(A) => KDO2-lipid IVA. 3-Deoxy-D-manno-octulosonyl-lipid IV(A) + CMP-3-deoxy-D-manno-octulosonate <=> KDO2-lipid IVA + CMP (R05074, EC 2.4.99.13). Catalysed by 3-deoxy-D-manno-octulosonic-acid transferase: kdtA.
9. KDO2-lipid IVA => Lauroyl-KDO2-lipid IV(A). Dodecanoyl-[acyl-carrier protein] + KDO2-lipid IVA <=> Lauroyl-KDO2-lipid IV(A) + Acyl-carrier protein (R05146, EC 2.3.1.241). Catalysed by Kdo2-lipid IVA lauroyltransferase/acyltransferase: htrB (RC1_3612).
10. Lauroyl-KDO2-lipid IV(A) => KDO2-lipid A. Reaction R05075. No gene is listed for this step.

## Further reactions
  Octadecanoyl-[acyl-carrier protein] + H. pylori KDO2-lipid IVA <=> Stearoyl-KDO2-lipid IVA + Acyl-carrier protein (R12193, EC 2.3.1.-). Catalysed by Kdo2-lipid IVA lauroyltransferase/acyltransferase: htrB.
  3-Deoxy-D-manno-octulosonyl-lipid IV(A) + CMP-3-deoxy-D-manno-octulosonate <=> Di[3-deoxy-D-manno-octulosonyl]-lipid IV(A) + CMP (R06285, EC 2.4.99.13). Catalysed by 3-deoxy-D-manno-octulosonic-acid transferase: kdtA.

## Compounds on the reference map, across all species
UDP-N-acetyl-alpha-D-glucosamine; Acyl-carrier protein; 3-Deoxy-D-manno-octulosonate; Octadecanoyl-[acyl-carrier protein]; CMP-3-deoxy-D-manno-octulosonate; UDP-2,3-bis(3-hydroxytetradecanoyl)glucosamine; UDP-3-O-(3-hydroxytetradecanoyl)-N-acetylglucosamine; Lipid X; 2,3,2'3'-Tetrakis(3-hydroxytetradecanoyl)-D-glucosaminyl-1,6-beta-D-glucosamine 1,4'-bisphosphate; Lipid A disaccharide; Dodecanoyl-[acyl-carrier protein]; Tetradecanoyl-[acp]; UDP-3-O-(3-hydroxytetradecanoyl)-D-glucosamine; 3-Deoxy-D-manno-octulosonyl-lipid IV(A); KDO2-lipid IVA; KDO2-lipid A; Lauroyl-KDO2-lipid IV(A); ADP-L-glycero-beta-D-manno-heptose; Undecaprenyl phosphate alpha-L-Ara4N; 4-O-Phospho-alpha-Kdo-(2->6)-lipid IVA; Lipid IIA; alpha-Kdo-(2->4)-alpha-Kdo-(2->6)-[4-P-L-Ara4N]-lipid A; (9Z)-Hexadec-9-enoyl-KDO2-lipid IV(A); KDO2-lipid A 1-diphosphate; PEtN-KDO2-lipid A; KDO2-lipid A 1-(2-aminoethyl diphosphate); KDO2-lipid A 1,4'-bis(2-aminoethyl diphosphate); Lipid IVB; Deacyl-lipid IVB; Deacyl-lipid IVA; H. pylori KDO2-lipid A; Palmitoleoyl-myristoyl-KDO2-lipid A; 3'-O-Deacylated KDO2-lipid A; C16-KDO2-lipid A; 1-Dephospho-KDO2-lipid A; 1-PEtN-KDO2-lipid A; 1-PEtN-KDO-lipid A; 4'-Dephosphorylated 1-PEtN-KDO-lipid A; H. pylori KDO-lipid A; Stearoyl-KDO2-lipid IVA; Lipid IIB; (S)-2-Hydroxymyristate-modified lipid A; H. pylori KDO2-lipid IVA

## Related pathways
  Amino sugar and nucleotide sugar metabolism; Biosynthesis of various nucleotide sugars
